Organism: Brassica oleracea
Source: MapMan bin assignment (PLAZA 5.0)

Component PnsL1 (1):
BolC4t22428H

Component PnsL2/PQL1 (3):
BolC8t52150H, BolC5t29943H, BolC5t29950H

Component PnsL3/PQL2 (2):
BolC1t05957H, BolC5t35149H

Component PnsL4 (1):
BolC1t00076H

Component PnsL5 (1):
BolC3t13184H

MapMan bin: Photosynthesis > photophosphorylation > chlororespiration > NADH dehydrogenase-like (NDH) complex > lumen subcomplex L
Identifier: 1.1.8.1.4
Parent bin: Photosynthesis > photophosphorylation > chlororespiration > NADH dehydrogenase-like (NDH) complex
Child terms with annotated genes: Photosynthesis > photophosphorylation > chlororespiration > NADH dehydrogenase-like (NDH) complex > lumen subcomplex L > component PnsL1 (1); Photosynthesis > photophosphorylation > chlororespiration > NADH dehydrogenase-like (NDH) complex > lumen subcomplex L > component PnsL2/PQL1 (3); Photosynthesis > photophosphorylation > chlororespiration > NADH dehydrogenase-like (NDH) complex > lumen subcomplex L > component PnsL3/PQL2 (2); Photosynthesis > photophosphorylation > chlororespiration > NADH dehydrogenase-like (NDH) complex > lumen subcomplex L > component PnsL4 (1); Photosynthesis > photophosphorylation > chlororespiration > NADH dehydrogenase-like (NDH) complex > lumen subcomplex L > component PnsL5 (1)
